Lipid metabolism > lipid trafficking > endoplasmic reticulum-plastid lipid transfer > phospholipid transverse translocation > ALA-ALIS flippase complex > P4-type ATPase component ALA
Oryza brachyantha, MapMan bin assignment (PLAZA 5.0)

Identifier: 5.8.2.1.1.1
Parent bin: Lipid metabolism > lipid trafficking > endoplasmic reticulum-plastid lipid transfer > phospholipid transverse translocation > ALA-ALIS flippase complex

Genes assigned to this bin (11):
LOC102700438, LOC102700691, LOC102704422, LOC102705063, LOC102705125, LOC102710625, LOC102711744, LOC102718093, OB03G25610, OB03G25620, OB08G21160
